One subsystem of EMBL GEMs Clostridium frigidicarnis DSM 12271, a genome-scale metabolic model of Clostridium frigidicarnis DSM 12271: 15 reactions and 26 genes.
The model file names no subsystems; reactions are grouped by the subsystem or pathway that their identifiers have in BiGG, VMH, KEGG or MetaCyc, so a group may be only a fragment of its pathway.

reaction | equation | compartment | EC | gene rule | PMID
Enolase | D-Glycerate 2-phosphate <=> H2O + Phosphoenolpyruvate | cytosol | 4.2.1.11 | WP_090039844.1 | -
Pyruvate kinase | ADP + H+ + Phosphoenolpyruvate => ATP + Pyruvate | cytosol | 2.7.1.40 | WP_090040038.1 or WP_090040663.1 | -
L-lactate dehydrogenase | L-Lactate + NAD+ <=> H+ + NADH + Pyruvate | cytosol | 1.1.1.27 | WP_090040058.1 | -
Phosphoenolpyruvate synthase | ATP + H2O + Pyruvate => AMP + 2 H+ + Phosphoenolpyruvate + Phosphate | cytosol | 2.7.9.2 | WP_090037835.1 or WP_090042614.1 | -
Glycine-cleavage complex | NAD+ + Dihydrolipolprotein => H+ + NADH + Lipoylprotein | cytosol | 1.8.1.4 | WP_090038930.1 or (WP_090038924.1 and WP_090038926.1 and WP_090038928.1 and WP_090038930.1) | -
Phosphoglycerate mutase | D-Glycerate 2-phosphate <=> 3-Phospho-D-glycerate | cytosol | 5.4.2.12 | WP_090039108.1 or WP_090039522.1 or WP_090042213.1 or WP_090042850.1 | -
Phosphoglycerate kinase | 3-Phospho-D-glycerate + ATP <=> 3-Phospho-D-glyceroyl phosphate + ADP | cytosol | 2.7.2.3 | WP_090042210.1 | -
Glyceraldehyde-3-phosphate dehydrogenase | Glyceraldehyde 3-phosphate + NAD+ + Phosphate <=> 3-Phospho-D-glyceroyl phosphate + H+ + NADH | cytosol | 1.2.1.59 | WP_090042208.1 or WP_090042976.1 | -
Fructose-bisphosphate aldolase | D-Fructose 1,6-bisphosphate <=> Dihydroxyacetone phosphate + Glyceraldehyde 3-phosphate | cytosol | 4.1.2.13 | WP_090042643.1 | -
Triose-phosphate isomerase | Dihydroxyacetone phosphate <=> Glyceraldehyde 3-phosphate | cytosol | 5.3.1.1 | WP_090042212.1 | -
Fructose-bisphosphatase | D-Fructose 1,6-bisphosphate + H2O => D-Fructose 6-phosphate + Phosphate | cytosol | 3.1.3.11 | WP_090039620.1 | -
Phosphofructokinase | ATP + D-Fructose 6-phosphate => ADP + D-Fructose 1,6-bisphosphate + H+ | cytosol | 2.7.1.11 | WP_090039588.1 or WP_090040665.1 | -
Glucose-6-phosphate isomerase | D-Glucose 6-phosphate <=> D-Fructose 6-phosphate | cytosol | 5.3.1.9 | WP_090043183.1 | -
Glucose-6-phosphate phosphatase | D-Glucose 6-phosphate + H2O => D-Glucose + Phosphate | cytosol | 3.1.3.9 | WP_090037430.1 | -
Hexokinase (D-glucose:ATP) | ATP + D-Glucose => ADP + D-Glucose 6-phosphate + H+ | cytosol | 2.7.1.2 | WP_090039408.1 or WP_090042698.1 | -

Subsystem: Glycolysis / Gluconeogenesis